One subsystem of AGORA2 Blautia producta ERR171261, a genome-scale metabolic model of Blautia producta ERR171261, version 2.01: 4 reactions and 3 genes.

reaction | equation | compartment | EC | gene rule | PMID
Dimethylallyltranstransferase | Dimethylallyl diphosphate + Isopentenyl diphosphate → Geranyl diphosphate + Diphosphate | cytosol | 2.5.1.1 | unknown gene and ERR171261.contigs.RAST.CDS.2692 and unknown genes | -
Geranyltranstransferase | Geranyl diphosphate + Isopentenyl diphosphate → Farnesyl diphosphate + Diphosphate | cytosol | 2.5.1.10 | unknown genes and ERR171261.contigs.RAST.CDS.2692 and unknown gene | -
Farnesyltranstransferase | Farnesyl diphosphate + Isopentenyl diphosphate → 2-trans,6-trans,10-trans-geranylgeranyl diphosphate(3-) + Diphosphate | cytosol | 2.5.1.29 | ERR171261.contigs.RAST.CDS.5979 | -
Farnesyltranstransferase (Trans, Trans, Cis-Geranylgeranyl Diphosphate-Generating) | Farnesyl diphosphate + Isopentenyl diphosphate → Diphosphate + trans,trans,cis-Geranylgeranyl diphosphate | cytosol | 2.5.1.- | ERR171261.contigs.RAST.CDS.3007 | -

Subsystem: Cholesterol metabolism